A KEGG organism pathway
Organism: Pseudocitrobacter corydidari (Prokaryotes > Bacteria > Enterobacteria > Pseudocitrobacter)
Projected from a reference pathway through KEGG orthologs, so not all of it need apply to this organism.

Reaction sequence 1:
1) Pyruvate => (S)-2-Acetolactate. (S)-2-Acetolactate + CO2 <=> 2 Pyruvate (R00226, EC 2.2.1.6). Catalysed by acetolactate synthase I/II/III large subunit: ilvI (G163CM_28220), ilvG (G163CM_34410), ilvB_1 (G163CM_35210), ilvB_2 (G163CM_43950); acetolactate synthase I/III small subunit: ilvH (G163CM_28210), ilvN (G163CM_35200); acetolactate synthase II small subunit: ilvM (G163CM_34400).
2) (S)-2-Acetolactate <=> 3-Hydroxy-3-methyl-2-oxobutanoic acid (R05071, EC 1.1.1.86). Catalysed by ketol-acid reductoisomerase: ilvC (G163CM_34350).
3) 3-Hydroxy-3-methyl-2-oxobutanoic acid <=> (R)-2,3-Dihydroxy-3-methylbutanoate. (R)-2,3-Dihydroxy-3-methylbutanoate + NADP+ <=> 3-Hydroxy-3-methyl-2-oxobutanoic acid + NADPH + H+ (R04440, EC 1.1.1.86). Catalysed by ketol-acid reductoisomerase: ilvC.
Alternative to steps 2-3: (S)-2-Acetolactate => (R)-2,3-Dihydroxy-3-methylbutanoate. (R)-2,3-Dihydroxy-3-methylbutanoate + NADP+ <=> (S)-2-Acetolactate + NADPH + H+ (R04439, EC 1.1.1.86). Catalysed by ketol-acid reductoisomerase: ilvC.
4) (R)-2,3-Dihydroxy-3-methylbutanoate => 3-Methyl-2-oxobutanoic acid. (R)-2,3-Dihydroxy-3-methylbutanoate <=> 3-Methyl-2-oxobutanoic acid + H2O (R04441, EC 4.2.1.9). Catalysed by dihydroxy-acid dehydratase: ilvD (G163CM_34380).
5) 3-Methyl-2-oxobutanoic acid => L-Valine. L-Valine + 2-Oxoglutarate <=> 3-Methyl-2-oxobutanoic acid + L-Glutamate (R01214, EC 2.6.1.42). Catalysed by branched-chain amino acid aminotransferase: ilvE (G163CM_34390).
6) New starting compound: 2-Oxobutanoate => (S)-2-Aceto-2-hydroxybutanoate. Pyruvate + 2-Oxobutanoate <=> (S)-2-Aceto-2-hydroxybutanoate + CO2 (R08648, EC 2.2.1.6). Catalysed by acetolactate synthase I/II/III large subunit: ilvI, ilvG, ilvB_1, ilvB_2; acetolactate synthase I/III small subunit: ilvH, ilvN; acetolactate synthase II small subunit: ilvM.
7) (S)-2-Aceto-2-hydroxybutanoate <=> (R)-3-Hydroxy-3-methyl-2-oxopentanoate (R05069, EC 1.1.1.86). Catalysed by ketol-acid reductoisomerase: ilvC.
8) (R)-3-Hydroxy-3-methyl-2-oxopentanoate <=> (R)-2,3-Dihydroxy-3-methylpentanoate. (R)-2,3-Dihydroxy-3-methylpentanoate + NADP+ <=> (R)-3-Hydroxy-3-methyl-2-oxopentanoate + NADPH + H+ (R05068, EC 1.1.1.86). Catalysed by ketol-acid reductoisomerase: ilvC.
9) (R)-2,3-Dihydroxy-3-methylpentanoate => (S)-3-Methyl-2-oxopentanoic acid. (R)-2,3-Dihydroxy-3-methylpentanoate <=> (S)-3-Methyl-2-oxopentanoic acid + H2O (R05070, EC 4.2.1.9). Catalysed by dihydroxy-acid dehydratase: ilvD.
10) (S)-3-Methyl-2-oxopentanoic acid => L-Isoleucine. L-Isoleucine + 2-Oxoglutarate <=> (S)-3-Methyl-2-oxopentanoic acid + L-Glutamate (R02199, EC 2.6.1.42). Catalysed by branched-chain amino acid aminotransferase: ilvE.

Reaction sequence 2:
1) 3-Methyl-2-oxobutanoic acid + Acetyl-CoA => alpha-Isopropylmalate. alpha-Isopropylmalate + CoA <=> Acetyl-CoA + 3-Methyl-2-oxobutanoic acid + H2O (R01213, EC 2.3.3.13). Catalysed by 2-isopropylmalate synthase: leuA (G163CM_28240).
2) alpha-Isopropylmalate <=> (2R,3S)-3-Isopropylmalate. alpha-Isopropylmalate <=> 2-Isopropylmaleate + H2O (R03968, EC 4.2.1.33). Catalysed by 3-isopropylmalate/(R)-2-methylmalate dehydratase large subunit: leuC (G163CM_28260); 3-isopropylmalate/(R)-2-methylmalate dehydratase small subunit: leuD1 (G163CM_28270). Then: (2R,3S)-3-Isopropylmalate <=> 2-Isopropylmaleate + H2O (R04001, EC 4.2.1.33). Catalysed by 3-isopropylmalate/(R)-2-methylmalate dehydratase large subunit: leuC; 3-isopropylmalate/(R)-2-methylmalate dehydratase small subunit: leuD1.
3) (2R,3S)-3-Isopropylmalate => 4-Methyl-2-oxopentanoate. (2R,3S)-3-Isopropylmalate + NAD+ <=> (2S)-2-Isopropyl-3-oxosuccinate + NADH + H+ (R04426, EC 1.1.1.85). Catalysed by 3-isopropylmalate dehydrogenase: leuB_2 (G163CM_28250). Then: 4-Methyl-2-oxopentanoate + CO2 <=> (2S)-2-Isopropyl-3-oxosuccinate (R01652). Non-enzymatic.

Reaction sequence 3 (genes listed for only part of it):
1) Pyruvate => (R)-2-Methylmalate. Reaction R07399. No gene is listed for this step.
2) (R)-2-Methylmalate => 2-Methylmaleate. (R)-2-Methylmalate <=> 2-Methylmaleate + H2O (R03896, EC 4.2.1.35). Catalysed by 3-isopropylmalate/(R)-2-methylmalate dehydratase large subunit: leuC; 3-isopropylmalate/(R)-2-methylmalate dehydratase small subunit: leuD1.
3) 2-Methylmaleate => D-erythro-3-Methylmalate. 2-Methylmaleate + H2O <=> D-erythro-3-Methylmalate (R03898, EC 4.2.1.35). Catalysed by 3-isopropylmalate/(R)-2-methylmalate dehydratase large subunit: leuC; 3-isopropylmalate/(R)-2-methylmalate dehydratase small subunit: leuD1.
4) D-erythro-3-Methylmalate => 2-Oxobutanoate. 2-Oxobutanoate + CO2 + NADH + H+ <=> D-erythro-3-Methylmalate + NAD+ (R00994, EC 1.1.1.85). Catalysed by 3-isopropylmalate dehydrogenase: leuB_2.

Further reactions:
L-Threonine => 2-Oxobutanoate. L-Threonine <=> 2-Oxobutanoate + Ammonia (R00996, EC 4.3.1.19). Catalysed by threonine dehydratase: ilvA (G163CM_34370), tdcB (G163CM_41880).
3-Methyl-2-oxobutanoic acid <=> L-Valine. L-Valine + Pyruvate <=> 3-Methyl-2-oxobutanoic acid + L-Alanine (R01215, EC 2.6.1.66). Catalysed by valine--pyruvate aminotransferase: avtA (G163CM_37580); alanine-synthesizing transaminase: alaA (G163CM_03660).
L-Leucine <=> 4-Methyl-2-oxopentanoate. L-Leucine + 2-Oxoglutarate <=> 4-Methyl-2-oxopentanoate + L-Glutamate (R01090, EC 2.6.1.42). Catalysed by branched-chain amino acid aminotransferase: ilvE.

The pathway described above: Valine, leucine and isoleucine biosynthesis - Pseudocitrobacter corydidari
KEGG pathway psgc00290
Class: Metabolism > Amino acid metabolism

Modules complete in this genome:
Valine/isoleucine biosynthesis, pyruvate => valine / 2-oxobutanoate => isoleucine (M00019)
Isoleucine biosynthesis, threonine => 2-oxobutanoate => isoleucine (M00570)
Leucine biosynthesis, 2-oxoisovalerate => 2-oxoisocaproate (M00432)
